A KEGG organism pathway
Organism: Brevundimonas vesicularis (Prokaryotes > Bacteria > Alphaproteobacteria > Brevundimonas)
Projected from a reference pathway through KEGG orthologs, so not all of it need apply to this organism.

Reaction sequence 1
Step 1: Oxaloacetate => Phosphoenolpyruvate. GTP + Oxaloacetate <=> GDP + Phosphoenolpyruvate + CO2 (R00431, EC 4.1.1.32). Catalysed by phosphoenolpyruvate carboxykinase (GTP): CEP68_14625. Alternatively: ITP + Oxaloacetate <=> IDP + Phosphoenolpyruvate + CO2 (R00726, EC 4.1.1.32). Catalysed by phosphoenolpyruvate carboxykinase (GTP): CEP68_14625.
Step 2: Phosphoenolpyruvate <=> 2-Phospho-D-glycerate. 2-Phospho-D-glycerate <=> Phosphoenolpyruvate + H2O (R00658, EC 4.2.1.11). Catalysed by enolase 1/2/3: CEP68_16200.
Step 3: 2-Phospho-D-glycerate <=> 3-Phospho-D-glycerate (R01518, EC 5.4.2.11). Catalysed by 2,3-bisphosphoglycerate-dependent phosphoglycerate mutase: CEP68_10675.
Step 4: 3-Phospho-D-glycerate <=> 3-Phospho-D-glyceroyl phosphate. ATP + 3-Phospho-D-glycerate <=> ADP + 3-Phospho-D-glyceroyl phosphate (R01512, EC 2.7.2.3). Catalysed by phosphoglycerate kinase: pgk (CEP68_12210).
Step 5: 3-Phospho-D-glyceroyl phosphate <=> D-Glyceraldehyde 3-phosphate. D-Glyceraldehyde 3-phosphate + Orthophosphate + NAD+ <=> 3-Phospho-D-glyceroyl phosphate + NADH + H+ (R01061, EC 1.2.1.12). Catalysed by glyceraldehyde 3-phosphate dehydrogenase (phosphorylating): gap (CEP68_12220), gap (CEP68_09070).
Step 6: D-Glyceraldehyde 3-phosphate <=> Glycerone phosphate (R01015, EC 5.3.1.1). Catalysed by triosephosphate isomerase (TIM): CEP68_00175.
Step 7: Glycerone phosphate + D-Glyceraldehyde 3-phosphate <=> D-Fructose 1,6-bisphosphate. D-Fructose 1,6-bisphosphate <=> Glycerone phosphate + D-Glyceraldehyde 3-phosphate (R01068, EC 4.1.2.13). Catalysed by fructose-bisphosphate aldolase, class II: CEP68_12205.
Step 8: D-Fructose 1,6-bisphosphate => D-Fructose 6-phosphate. D-Fructose 1,6-bisphosphate + H2O <=> D-Fructose 6-phosphate + Orthophosphate (R00762, EC 3.1.3.11). Catalysed by fructose-1,6-bisphosphatase I: CEP68_13305.

Reaction sequence 2
Step 1: Pyruvate + Thiamin diphosphate => 2-(alpha-Hydroxyethyl)thiamine diphosphate. Pyruvate + Thiamin diphosphate <=> 2-(alpha-Hydroxyethyl)thiamine diphosphate + CO2 (R00014, EC 1.2.4.1). Catalysed by pyruvate dehydrogenase E1 component subunit alpha: pdhA (CEP68_16210); pyruvate dehydrogenase E1 component subunit beta: CEP68_16215.
Step 2: 2-(alpha-Hydroxyethyl)thiamine diphosphate + Enzyme N6-(lipoyl)lysine <=> [Dihydrolipoyllysine-residue acetyltransferase] S-acetyldihydrolipoyllysine + Thiamin diphosphate (R03270, EC 1.2.4.1). Catalysed by pyruvate dehydrogenase E1 component subunit alpha: pdhA; pyruvate dehydrogenase E1 component subunit beta: CEP68_16215.
Step 3: [Dihydrolipoyllysine-residue acetyltransferase] S-acetyldihydrolipoyllysine <=> Acetyl-CoA + Enzyme N6-(dihydrolipoyl)lysine. Acetyl-CoA + Enzyme N6-(dihydrolipoyl)lysine <=> CoA + [Dihydrolipoyllysine-residue acetyltransferase] S-acetyldihydrolipoyllysine (R02569, EC 2.3.1.12). Catalysed by pyruvate dehydrogenase E2 component (dihydrolipoyllysine-residue acetyltransferase): CEP68_16220.
  Alternative to steps 1-3: Pyruvate => Acetyl-CoA. Pyruvate + CoA + NAD+ <=> Acetyl-CoA + CO2 + NADH + H+ (R00209, EC 1.2.1.104). Catalysed by pyruvate dehydrogenase E1 component subunit alpha: pdhA; pyruvate dehydrogenase E1 component subunit beta: CEP68_16215; dihydrolipoyl dehydrogenase: lpdA (CEP68_05960), lpdA (CEP68_16230), lpdA (CEP68_07275), lpdA (CEP68_07945); pyruvate dehydrogenase E2 component (dihydrolipoyllysine-residue acetyltransferase): CEP68_16220.
Step 4: Enzyme N6-(dihydrolipoyl)lysine <=> Enzyme N6-(lipoyl)lysine. Enzyme N6-(dihydrolipoyl)lysine + NAD+ <=> Enzyme N6-(lipoyl)lysine + NADH + H+ (R07618, EC 1.8.1.4). Catalysed by dihydrolipoyl dehydrogenase: lpdA.

Reaction sequence 3 (genes listed for only part of it)
Step 1: alpha-D-Glucose => alpha-D-Glucose 6-phosphate. ATP + alpha-D-Glucose <=> ADP + alpha-D-Glucose 6-phosphate (R01786, EC 2.7.1.2). Catalysed by glucokinase: glk (CEP68_04745).
Step 2: alpha-D-Glucose 6-phosphate <=> D-Fructose 6-phosphate (R13199, EC 5.3.1.9). Catalysed by glucose-6-phosphate isomerase: CEP68_09850.
Step 3: D-Fructose 6-phosphate => D-Fructose 1,6-bisphosphate. Reaction R00756 or R05805. No gene is listed for this step.
Step 4: D-Fructose 1,6-bisphosphate <=> Glycerone phosphate + D-Glyceraldehyde 3-phosphate. Reaction R01068 (CEP68_12205), as in step 7 of reaction sequence 1.
Step 5: Glycerone phosphate <=> D-Glyceraldehyde 3-phosphate. Reaction R01015 (CEP68_00175), as in step 6 of reaction sequence 1.
Step 6: D-Glyceraldehyde 3-phosphate <=> 3-Phospho-D-glyceroyl phosphate. Reaction R01061 (gap), as in step 5 of reaction sequence 1.
Step 7: 3-Phospho-D-glyceroyl phosphate <=> 3-Phospho-D-glycerate. Reaction R01512 (pgk), as in step 4 of reaction sequence 1.
Step 8: 3-Phospho-D-glycerate <=> 2-Phospho-D-glycerate. Reaction R01518 (CEP68_10675), as in step 3 of reaction sequence 1.
Step 9: 2-Phospho-D-glycerate <=> Phosphoenolpyruvate. Reaction R00658 (CEP68_16200), as in step 2 of reaction sequence 1.
Step 10: Phosphoenolpyruvate => Pyruvate. ATP + Pyruvate <=> ADP + Phosphoenolpyruvate (R00200, EC 2.7.1.40). Catalysed by pyruvate kinase: pyk (CEP68_13080).

Further reactions
  alpha-D-Glucose <=> beta-D-Glucose (R01602, EC 5.1.3.3). Catalysed by aldose 1-epimerase: CEP68_01685.
  beta-D-Glucose => beta-D-Glucose 6-phosphate. ATP + beta-D-Glucose <=> ADP + beta-D-Glucose 6-phosphate (R01600, EC 2.7.1.2). Catalysed by glucokinase: glk.
  alpha-D-Glucose 6-phosphate <=> beta-D-Glucose 6-phosphate (R02739, EC 5.3.1.9). Catalysed by glucose-6-phosphate isomerase: CEP68_09850.
  alpha-D-Glucose 6-phosphate <=> beta-D-Fructose 6-phosphate (R02740, EC 5.3.1.9). Catalysed by glucose-6-phosphate isomerase: CEP68_09850.
  Pyruvate <=> Phosphoenolpyruvate. ATP + Pyruvate + Orthophosphate <=> AMP + Phosphoenolpyruvate + Diphosphate (R00206, EC 2.7.9.1). Catalysed by pyruvate, orthophosphate dikinase: CEP68_03785.
  Acetate => Acetyl-CoA. ATP + Acetate + CoA <=> AMP + Diphosphate + Acetyl-CoA (R00235, EC 6.2.1.1). Catalysed by acetyl-CoA synthetase: acs (CEP68_10470).
  Acetaldehyde <=> Acetate. Acetaldehyde + NAD+ + H2O <=> Acetate + NADH + H+ (R00710, EC 1.2.1.3). Catalysed by aldehyde dehydrogenase (NAD+): CEP68_04985.
  Acetaldehyde <=> Acetate. Acetaldehyde + NADP+ + H2O <=> Acetate + NADPH + H+ (R00711, EC 1.2.1.-). Catalysed by aldehyde dehydrogenase: CEP68_14900.
  Ethanol <=> Acetaldehyde. Ethanol + NADP+ <=> Acetaldehyde + NADPH + H+ (R00746, EC 1.1.1.2). Catalysed by alcohol dehydrogenase (NADP+): CEP68_11715, CEP68_09515.
  Ethanol <=> Acetaldehyde. Ethanol + NAD+ <=> Acetaldehyde + NADH + H+ (R00754, EC 1.1.1.1). Catalysed by S-(hydroxymethyl)glutathione dehydrogenase / alcohol dehydrogenase: CEP68_04305, CEP68_15545; alcohol dehydrogenase, propanol-preferring: CEP68_05010, CEP68_14905.
  D-Glucose 1-phosphate <=> alpha-D-Glucose 6-phosphate (R00959, EC 5.4.2.2). Catalysed by phosphoglucomutase: CEP68_11455; phosphomannomutase / phosphoglucomutase: CEP68_07845.

Name of this pathway: Glycolysis / Gluconeogenesis - Brevundimonas vesicularis
KEGG pathway bvc00010
Class: Metabolism > Carbohydrate metabolism

Modules complete in this genome
  Glycolysis, core module involving three-carbon compounds (M00002)
  Gluconeogenesis, oxaloacetate => fructose-6P (M00003)
  Pyruvate oxidation, pyruvate => acetyl-CoA (M00307)
